Tyrosine and phenylalanine metabolism in Phaseolus vulgaris

Organism: Phaseolus vulgaris. PlantSEED functional roles with their genes and reactions; genes were assigned by protein similarity to curated Arabidopsis enzymes.

Aspartate aminotransferase (EC 2.6.1.1)
  genes: Phvul.010G067200.1, Phvul.011G127800.1, Phvul.009G106800.1, Phvul.001G047000.1, Phvul.001G250600.1, Phvul.002G262100.1, Phvul.001G250500.1
  2-Oxoglutarate + L-Tyrosine <=> L-Glutamate + p-hydroxyphenylpyruvate
  2-Oxoglutarate + L-Phenylalanine <=> L-Glutamate + Phenylpyruvate
  2-Oxoglutarate + L-Aspartate <=> L-Glutamate + Oxaloacetate
Histidinol-phosphate aminotransferase (EC 2.6.1.9)
  genes: Phvul.004G083900.1
  2-Oxoglutarate + L-histidinol-phosphate <=> L-Glutamate + imidazole acetol-phosphate
  2-Oxoglutarate + L-Tyrosine <=> L-Glutamate + p-hydroxyphenylpyruvate
Glutamate--prephenate aminotransferase (EC 2.6.1.79)
  genes: Phvul.001G250600.1, Phvul.002G262100.1, Phvul.001G250500.1
  2-Oxoglutarate + Pretyrosine <=> L-Glutamate + Prephenate
Prephenate dehydratase (EC 4.2.1.51)
  genes: Phvul.011G090400.1, Phvul.003G079600.1, Phvul.006G149500.1, Phvul.006G149600.1, Phvul.005G115600.1, Phvul.011G071800.1
  H+ + Prephenate => H2O + CO2 + Phenylpyruvate
Tyrosine aminotransferase (EC 2.6.1.5)
  genes: Phvul.005G101300.1, Phvul.011G157500.1
  2-Oxoglutarate + L-Tyrosine <=> L-Glutamate + p-hydroxyphenylpyruvate
Arogenate dehydratase (EC 4.2.1.91)
  genes: Phvul.005G127100.1, Phvul.011G090400.1, Phvul.003G079600.1, Phvul.006G149500.1, Phvul.006G149600.1, Phvul.005G115600.1, Phvul.011G071800.1
  H+ + Pretyrosine => H2O + CO2 + L-Phenylalanine
Arogenate dehydrogenase (EC 1.3.1.78)
  genes: Phvul.001G247200.1, Phvul.003G178200.1
  NADP + Pretyrosine => NADPH + CO2 + L-Tyrosine
Chorismate mutase III (EC 5.4.99.5)
  genes: Phvul.001G041900.1, Phvul.009G087200.1, Phvul.004G032900.1, Phvul.002G090000.1
  Chorismate => Prephenate

Class: Amino acids

MetaCyc pathways covered: L-tyrosine biosynthesis II; L-phenylalanine biosynthesis II; L-tyrosine biosynthesis I